# Erlin2
Organism: Mus musculus (translated from human by orthology)
Identifier: Q8BFZ9
Protein name: Erlin-2

Regulation collected from pathway and interaction resources:
Binding partners, no direction known: Amfr [HINT, IntAct; PMID 21343306, 22119785]; Erlin1 [HINT, IntAct; PMID 19240031, 22119785, 33961781, 30021884]